1,6-anhydro-N-acetylmuramate degradation in Acinetobacter pragensis

Class: Amino-sugar metabolism. Proteins placed by automatic annotation (unreviewed entries).

Member: anhydro-N-acetylmuramic acid kinase (EC 2.7.1.170). Genes: anmK (AZH43_17845, A0A151XXR4)
  1,6-anhydro-N-acetyl-beta-muramate + ATP + H2O = N-acetyl-D-muramate 6-phosphate + ADP + H(+) [RHEA:24952]
